Organism: Homo sapiens
Modification: phosphorylation
Evidence: text mining, prediction, high-throughput screens or automatic expansion of pathway diagrams; not curated as such by hand; the effect may be indirect

Proteins and sites reported downstream:
IL4R: Tyr497 [NCI-PID; PMID 12242343, 12459556, 1948049, 7822337, 7973658, 8134361, 8458387, 8624802, 9380721, 9799097]; Tyr575 [NCI-PID; PMID 12242343, 12459556, 1948049, 7822337, 7973658, 8134361, 8458387, 8624802, 9380721, 9799097]; Tyr603 [NCI-PID; PMID 12242343, 12459556, 1948049, 7822337, 7973658, 8134361, 8458387, 8624802, 9380721, 9799097]; Tyr631 [NCI-PID; PMID 12242343, 12459556, 1948049, 7822337, 7973658, 8134361, 8458387, 8624802, 9380721, 9799097]; Tyr713 [NCI-PID; PMID 12242343, 12459556, 1948049, 7822337, 7973658, 8134361, 8458387, 8624802, 9380721, 9799097]
JAK3: Tyr980 [NCI-PID; PMID 12242343, 12459556, 1948049, 7822337, 7973658, 8134361, 8458387, 8624802, 9380721, 9799097]

Upstream protein: SOCS5
Protein name: Suppressor of cytokine signaling 5